Proteasome - Drechmeria coniospora
KEGG pathway dcon03050
Organism: Drechmeria coniospora (Eukaryotes > Fungi > Ascomycetes > Sordariomycetes)
The steps and any description are KEGG's general ones. This genome's genes are matched to them by orthology.
Class: Genetic Information Processing > Folding, sorting and degradation

Genes:
* DCS_06823 (63719466): (RefSeq) putative 26s proteasome non-atpase regulatory subunit 3 protein [K03033]
* DCS_07499 (63720142): (RefSeq) 26S proteasome non-ATPase regulatory subunit 9 [K06693]
* DCS_02082 (63714725): (RefSeq) 26S proteasome non-ATPase regulatory subunit 12 [K03035]
* DCS_07674 (63720317): (RefSeq) 26S proteasome non-ATPase regulatory subunit 11 [K03036]
* DCS_06869 (63719512): (RefSeq) proteasome regulatory particle, non-ATPase-like protein [K03037]
* DCS_07858 (63720501): (RefSeq) proteasome regulatory subunit 12 [K03038]
* DCS_07825 (63720468): (RefSeq) proteasome regulatory particle subunit [K03039]
* DCS_04464 (63717107): (RefSeq) putative multidrug resistance protein [K03030]
* DCS_03721 (63716364): (RefSeq) 26S proteasome non-ATPase regulatory subunit 8 [K03031]
* DCS_06385 (63719028): (RefSeq) DSS1/SEM1 family protein [K10881]
* DCS_07467 (63720110): (RefSeq) 26S proteasome regulatory subunit S5A, multiubiquitin chain binding protein [K03029]
* DCS_00394 (63713037): (RefSeq) 26S proteasome regulatory subunit rpn1 [K03028]
* DCS_04662 (63717305): (RefSeq) Armadillo-type fold protein [K03032]
* DCS_04299 (63716942): (RefSeq) hypothetical protein [K06691]
* DCS_05565 (63718208): (RefSeq) 26S protease regulatory subunit 7 [K03061]
* DCS_04126 (63716769): (RefSeq) 26S proteasome subunit P45 family protein [K03062]
* DCS_08119 (63720762): (RefSeq) hypothetical protein [K03066]
* DCS_07397 (63720040): (RefSeq) hypothetical protein [K03064]
* DCS_07887 (63720530): (RefSeq) 26S protease regulatory subunit 6A [K03065]
* DCS_01933 (63714576): (RefSeq) 26S protease regulatory subunit 6B [K03063]
* DCS_02197 (63714840): (RefSeq) proteasome activator subunit 4 [K06699]
* DCS_02110 (63714753): (RefSeq) proteasome subunit alpha type 6 [K02730; EC 3.4.25.1]
* DCS_05399 (63718042): (RefSeq) putative 20S proteasome subunit Y7 [K02726; EC 3.4.25.1]
* DCS_02281 (63714924): (RefSeq) proteasome component Y13 [K02728; EC 3.4.25.1]
* DCS_01200 (63713843): (RefSeq) putative 20S proteasome subunit chain PRE6 [K02731; EC 3.4.25.1]
* DCS_00551 (63713194): (RefSeq) proteasome component PUP2 [K02729; EC 3.4.25.1]
* DCS_02778 (63715421): (RefSeq) putative proteasome subunit alpha [K02725; EC 3.4.25.1]
* DCS_05571 (63718214): (RefSeq) proteasome subunit alpha 3 [K02727; EC 3.4.25.1]
* DCS_05095 (63717738): (RefSeq) hypothetical protein [K02738; EC 3.4.25.1]
* DCS_03868 (63716511): (RefSeq) proteasome subunit beta type 7 precursor [K02739; EC 3.4.25.1]
* DCS_07359 (63720002): (RefSeq) hypothetical protein [K02735; EC 3.4.25.1]
* DCS_02620 (63715263): (RefSeq) proteasome A-type and B-type [K02734; EC 3.4.25.1]
* DCS_05303 (63717946): (RefSeq) proteasome component PRE2 precursor [K02737; EC 3.4.25.1]
* DCS_07436 (63720079): (RefSeq) putative proteasome endopeptidase complex subunit PRE7 [K02732; EC 3.4.25.1]
* DCS_07395 (63720038): (RefSeq) 20S proteasome subunit [K02736; EC 3.4.25.1]
* DCS_00465 (63713108): (RefSeq) proteasome maturation factor [K11599]
